Pentose and glucuronate interconversion in Pleomorphomonas carboxyditropha

Class: Carbohydrate metabolism. Proteins placed by automatic annotation (unreviewed entries).

Member: mannonate dehydratase (EC 4.2.1.8). Genes: uxuA (CJ014_25520, A0A2G9WNX8), CJ014_14625 (A0A2G9WV43), CJ014_17015 (A0A2G9WVC6), uxuA (CJ014_05430, A0A2G9X1E6)
  D-mannonate = 2-dehydro-3-deoxy-D-gluconate + H2O [RHEA:20097]
Member: glucuronate isomerase (EC 5.3.1.12). Genes: uxaC (CJ014_25530, A0A2G9WNX9), uxaC (CJ014_05475, A0A2G9WZP0), uxaC (CJ014_01890, A0A2G9X2V0)
  aldehydo-D-galacturonate = keto-D-tagaturonate [RHEA:27702]
  D-glucuronate = D-fructuronate [RHEA:13049]
